Organism: Thellungiella parvula
Source: PlantRegMap
Method: promoter motif matches that lie in conserved elements or pass the FunTFBS conservation filter

Targets with a functional binding site (FunTFBS) (73):
Tp2g11840, Tp1g28770, Tp2g29090, Tp5g21000, Tp1g17590, Tp2g08590, Tp3g22970, Tp4g24450, Tp2g20630, Tp3g03330, Tp7g11500, Tp2g12390, Tp7g27630, Tp1g17820, Tp6g15590, Tp3g00820, Tp3g08410, Tp2g20620, Tp3g11670, Tp3g30620, Tp3g05880, Tp5g10140, Tp5g04270, Tp2g02180, Tp6g19470,
Tp3g08870, Tp5g26870, Tp5g03550, Tp1g17490, Tp5g08510, Tp2g12370, Tp4g18420, Tp2g24970, Tp6g36490, Tp3g31380, Tp2g16520, Tp1g05570, Tp6g40490, Tp3g15490, Tp5g08290, Tp3g05910, Tp3g08240, Tp1g15770, Tp7g28650, Tp3g33570, Tp5g36020, Tp7g27640, Tp1g02600, Tp7g16360, Tp3g03340,
Tp1g09400, Tp3g08230, Tp4g19750, Tp3g17870, Tp5g11590, Tp2g18970, Tp3g06480, Tp3g08000, Tp4g11270, Tp5g04260, Tp1g17830, Tp1g40280, Tp6g36670, Tp6g01880, Tp3g00830, Tp4g00470, Tp6g20690, Tp1g17140, Tp5g17620, Tp2g12400, Tp3g01810, Tp4g26590, Tp3g10570

Targets with a motif in a conserved element (603):
Tp1g00020, Tp1g00090, Tp1g00160, Tp1g00170, Tp1g00180, Tp1g00540, Tp1g00640, Tp1g00790, Tp1g01660, Tp1g02460, Tp1g02750, Tp1g02760, Tp1g02960, Tp1g03230, Tp1g03770, Tp1g04610, Tp1g05250, Tp1g05450, Tp1g07360, Tp1g07480, Tp1g07690, Tp1g07780, Tp1g08200, Tp1g08320, Tp1g09080,
Tp1g09540, Tp1g09750, Tp1g10280, Tp1g10700, Tp1g12220, Tp1g12390, Tp1g12580, Tp1g12650, Tp1g12890, Tp1g13220, Tp1g13250, Tp1g13360, Tp1g13750, Tp1g14280, Tp1g14290, Tp1g14430, Tp1g14600, Tp1g14870, Tp1g15490, Tp1g15750, Tp1g15980, Tp1g16450, Tp1g16610, Tp1g16660, Tp1g16900,
Tp1g18610, Tp1g19030, Tp1g19130, Tp1g19140, Tp1g20360, Tp1g21370, Tp1g21380, Tp1g21690, Tp1g21790, Tp1g22180, Tp1g22330, Tp1g22830, Tp1g22950, Tp1g23120, Tp1g23400, Tp1g23420, Tp1g23640, Tp1g24390, Tp1g24670, Tp1g24780, Tp1g25270, Tp1g26000, Tp1g26320, Tp1g26990, Tp1g27100,
Tp1g27210, Tp1g27450, Tp1g27580, Tp1g27980, Tp1g28240, Tp1g28350, Tp1g28400, Tp1g28510, Tp1g28550, Tp1g28860, Tp1g28870, Tp1g29390, Tp1g31440, Tp1g32110, Tp1g32720, Tp1g33540, Tp1g34120, Tp1g34510, Tp1g35210, Tp1g36410, Tp1g36650, Tp1g37790, Tp1g38150, Tp1g38610, Tp1g38760,
Tp1g38770, Tp1g39320, Tp1g39900, Tp1g40590, Tp1g40600, Tp1g40960, Tp1g41460, Tp1g41470, Tp1g41480, Tp1g41780, Tp1g41840, Tp2g00100, Tp2g00230, Tp2g00340, Tp2g00710, Tp2g02010, Tp2g02780, Tp2g03490, Tp2g03500, Tp2g04710, Tp2g05010, Tp2g05630, Tp2g05830, Tp2g06030, Tp2g07190,
Tp2g10290, Tp2g11240, Tp2g11900, Tp2g12540, Tp2g12680, Tp2g13570, Tp2g13590, Tp2g14010, Tp2g14060, Tp2g14490, Tp2g14550, Tp2g14920, Tp2g17910, Tp2g18070, Tp2g18250, Tp2g18440, Tp2g19140, Tp2g19360, Tp2g19390, Tp2g20670, Tp2g20820, Tp2g21830, Tp2g22740, Tp2g22750, Tp2g23180,
Tp2g23660, Tp2g23710, Tp2g23970, Tp2g24270, Tp2g24410, Tp2g24590, Tp2g25830, Tp2g27260, Tp2g27310, Tp2g27630, Tp2g28050, Tp2g28320, Tp2g28510, Tp2g28800, Tp2g29120, Tp2g29150, Tp2g29430, Tp2g29450, Tp2g29500, Tp2g29780, Tp2g30140, Tp2g30370, Tp2g30400, Tp2g30590, Tp2g30600,
Tp2g30670, Tp2g30740, Tp3g00180, Tp3g00430, Tp3g00560, Tp3g00700, Tp3g01140, Tp3g01270, Tp3g01340, Tp3g01460, Tp3g01660, Tp3g01740, Tp3g02070, Tp3g02600, Tp3g03170, Tp3g03710, Tp3g04100, Tp3g05140, Tp3g05220, Tp3g05740, Tp3g05820, Tp3g05990, Tp3g06000, Tp3g06110, Tp3g06220,
Tp3g06490, Tp3g06840, Tp3g07060, Tp3g07070, Tp3g07170, Tp3g07800, Tp3g07960, Tp3g08360, Tp3g08610, Tp3g08810, Tp3g08830, Tp3g08980, Tp3g09360, Tp3g10020, Tp3g10070, Tp3g10180, Tp3g10440, Tp3g10490, Tp3g10610, Tp3g10820, Tp3g10950, Tp3g11500, Tp3g11660, Tp3g11900, Tp3g12370,
Tp3g12380, Tp3g13490, Tp3g14920, Tp3g15210, Tp3g15220, Tp3g15640, Tp3g15800, Tp3g16230, Tp3g16320, Tp3g16620, Tp3g16730, Tp3g16780, Tp3g17170, Tp3g17280, Tp3g17420, Tp3g17560, Tp3g18030, Tp3g18060, Tp3g18250, Tp3g18560, Tp3g19070, Tp3g19210, Tp3g19320, Tp3g20360, Tp3g20510,
Tp3g20680, Tp3g20800, Tp3g21270, Tp3g22200, Tp3g22730, Tp3g24270, Tp3g24630, Tp3g24920, Tp3g28220, Tp3g28570, Tp3g29900, Tp3g30310, Tp3g30510, Tp3g31820, Tp3g32250, Tp3g33680, Tp3g33690, Tp3g33700, Tp3g33710, Tp3g33780, Tp4g00300, Tp4g00780, Tp4g01040, Tp4g01280, Tp4g01300,
Tp4g01430, Tp4g01640, Tp4g02090, Tp4g02550, Tp4g02790, Tp4g02830, Tp4g03070, Tp4g03100, Tp4g03420, Tp4g05180, Tp4g05210, Tp4g08770, Tp4g10000, Tp4g10330, Tp4g11380, Tp4g11420, Tp4g12500, Tp4g12640, Tp4g13390, Tp4g13620, Tp4g14930, Tp4g17390, Tp4g18450, Tp4g19000, Tp4g19480,
Tp4g19560, Tp4g19590, Tp4g20000, Tp4g20300, Tp4g20430, Tp4g20550, Tp4g20660, Tp4g21080, Tp4g21150, Tp4g21270, Tp4g21440, Tp4g21490, Tp4g21580, Tp4g22080, Tp4g22300, Tp4g22320, Tp4g22740, Tp4g22770, Tp4g23090, Tp4g23100, Tp4g23210, Tp4g23490, Tp4g23710, Tp4g23840, Tp4g23920,
Tp4g24860, Tp4g24890, Tp4g24900, Tp4g25460, Tp4g25470, Tp4g25510, Tp4g26490, Tp4g26680, Tp4g27350, Tp4g27550, Tp4g28300, Tp4g29050, Tp4g29450, Tp5g00030, Tp5g00090, Tp5g00360, Tp5g01790, Tp5g02620, Tp5g02890, Tp5g03690, Tp5g05020, Tp5g05270, Tp5g05380, Tp5g05390, Tp5g05680,
Tp5g05800, Tp5g07550, Tp5g07830, Tp5g07860, Tp5g08380, Tp5g08470, Tp5g08530, Tp5g08920, Tp5g09320, Tp5g09480, Tp5g10000, Tp5g12100, Tp5g12670, Tp5g12710, Tp5g12900, Tp5g12980, Tp5g13170, Tp5g13290, Tp5g13520, Tp5g14040, Tp5g14120, Tp5g14420, Tp5g15650, Tp5g15750, Tp5g15770,
Tp5g17110, Tp5g17930, Tp5g22090, Tp5g22170, Tp5g22270, Tp5g22330, Tp5g22600, Tp5g23020, Tp5g23670, Tp5g23850, Tp5g24110, Tp5g24170, Tp5g24810, Tp5g25040, Tp5g25060, Tp5g25260, Tp5g25460, Tp5g25930, Tp5g26380, Tp5g26480, Tp5g26500, Tp5g26660, Tp5g26790, Tp5g26850, Tp5g27150,
Tp5g28020, Tp5g29010, Tp5g29140, Tp5g29250, Tp5g29260, Tp5g29430, Tp5g29890, Tp5g30370, Tp5g30760, Tp5g30940, Tp5g31170, Tp5g31760, Tp5g31910, Tp5g32640, Tp5g33060, Tp5g33720, Tp5g33760, Tp5g34590, Tp5g35010, Tp5g35030, Tp5g35080, Tp5g35090, Tp5g35150, Tp5g35220, Tp5g35840,
Tp5g35950, Tp5g35980, Tp5g36040, Tp6g00300, Tp6g00390, Tp6g01010, Tp6g01540, Tp6g01720, Tp6g01730, Tp6g03150, Tp6g03160, Tp6g03350, Tp6g04140, Tp6g05660, Tp6g08030, Tp6g12400, Tp6g12970, Tp6g12990, Tp6g13300, Tp6g14230, Tp6g14600, Tp6g14630, Tp6g15120, Tp6g15240, Tp6g15460,
Tp6g15570, Tp6g15610, Tp6g16000, Tp6g16390, Tp6g17050, Tp6g17150, Tp6g17400, Tp6g17520, Tp6g17980, Tp6g17990, Tp6g18910, Tp6g19010, Tp6g19020, Tp6g19710, Tp6g20090, Tp6g21960, Tp6g22370, Tp6g22570, Tp6g22800, Tp6g22900, Tp6g22910, Tp6g23520, Tp6g23760, Tp6g24350, Tp6g24420,
Tp6g24430, Tp6g24920, Tp6g25040, Tp6g25120, Tp6g25330, Tp6g25360, Tp6g25750, Tp6g25760, Tp6g25780, Tp6g25800, Tp6g26120, Tp6g26140, Tp6g26600, Tp6g26820, Tp6g26980, Tp6g27270, Tp6g27850, Tp6g27940, Tp6g28470, Tp6g28500, Tp6g28900, Tp6g29450, Tp6g29470, Tp6g29510, Tp6g29770,
Tp6g29780, Tp6g29830, Tp6g30690, Tp6g31040, Tp6g32450, Tp6g32460, Tp6g32570, Tp6g32590, Tp6g34400, Tp6g34540, Tp6g34780, Tp6g34860, Tp6g34990, Tp6g35760, Tp6g36510, Tp6g36540, Tp6g36920, Tp6g37170, Tp6g37950, Tp6g38100, Tp6g38110, Tp6g38180, Tp6g38190, Tp6g38320, Tp6g38810,
Tp6g38950, Tp6g38960, Tp6g39080, Tp6g39170, Tp6g39720, Tp6g40190, Tp6g40770, Tp6g40800, Tp6g41030, Tp7g00080, Tp7g00390, Tp7g03540, Tp7g04010, Tp7g07700, Tp7g11490, Tp7g12110, Tp7g12200, Tp7g12340, Tp7g13060, Tp7g13990, Tp7g14200, Tp7g14360, Tp7g15900, Tp7g16100, Tp7g16600,
Tp7g16870, Tp7g17100, Tp7g17890, Tp7g17900, Tp7g18020, Tp7g18180, Tp7g18290, Tp7g18480, Tp7g18490, Tp7g18640, Tp7g19590, Tp7g19880, Tp7g20890, Tp7g21540, Tp7g21930, Tp7g21980, Tp7g22230, Tp7g23580, Tp7g23660, Tp7g23740, Tp7g23750, Tp7g24020, Tp7g24640, Tp7g24700, Tp7g24850,
Tp7g25030, Tp7g25060, Tp7g25960, Tp7g27370, Tp7g28270, Tp7g28720, Tp7g28740, Tp7g28910, Tp7g29210, Tp7g30100, Tp7g30610, Tp7g31350, Tp7g31730, Tp7g31970, Tp7g32200, Tp7g32480, Tp7g33170, Tp7g33230, Tp7g33480, Tp7g33720, Tp7g35550, Tp7g35610, Tp7g35870, Tp7g35880, Tp7g36880,
Tp7g37130, Tp7g37390, Tp7g37450

Regulon: Tp2g08290 targets
